Pathway: Cationic antimicrobial peptide (CAMP) resistance - Kingella kingae
KEGG pathway kki01503
Organism: Kingella kingae (Prokaryotes > Bacteria > Betaproteobacteria > Kingella)
Derived from the reference map by orthology, which does not show that the pathway is active here.
Only part of this genome's gene assignments is listed here.
Class: Human Diseases > Drug resistance: antimicrobial

Interactions and regulation (reference wiring, genes placed by orthology)
  mtrC binds acrB.
  The complex of mtrC + acrB binds tolC.
  lpxA activates KDO2-lipid A.

Genes
  lpxA (KKKWG1_0452): UDP-N-acetylglucosamine acetyltransferase [K00677; EC 2.3.1.129]
  amiC (KKKWG1_1212): N-acetylmuramoyl-L-alanine amidase AmiC [K01448; EC 3.5.1.28]
  mtrC (KKKWG1_1461): membrane fusion protein, multidrug efflux system [K03585]
  KKKWG1_0879: Thiol:disulfide interchange protein DsbA [K03673; EC 1.8.4.15]
  eptA (KKKWG1_0091): Phosphoethanolamine transferase EptA [K03760; EC 2.7.8.43]
  ppiA (KKKWG1_1851): peptidyl-prolyl cis-trans isomerase A (rotamase A) [K03767; EC 5.2.1.8]
  mucD (KKKWG1_1270): putative periplasmic serine endoprotease DegP-like [K04771; EC 3.4.21.107]
  tolC (KKKWG1_0114): outer membrane protein [K12340]
  tolC (KKKWG1_0320): outer membrane protein [K12340]
  acrB (KKKWG1_1462): multidrug efflux pump [K18138]
